Tricarboxylic acid cycle in Pontivivens insulae

Class: Carbohydrate metabolism. Proteins placed by automatic annotation (unreviewed entries).

Sub-pathway: isocitrate from oxaloacetate
Step 1 of 2: citrate synthase (unknown stereospecificity) (EC 2.3.3.16); citrate (Si)-synthase (EC 2.3.3.1). Genes: aarA (POI8812_01619, A0A2R8AAR3)
  oxaloacetate + acetyl-CoA + H2O = citrate + CoA + H(+) [RHEA:16845]
Step 2 of 2: aconitate hydratase (EC 4.2.1.3); 2-methylisocitrate dehydratase (EC 4.2.1.99). Genes: acnA (POI8812_02347, A0A2R8ACR5)
  citrate = D-threo-isocitrate [RHEA:10336]
  (2S,3R)-3-hydroxybutane-1,2,3-tricarboxylate = 2-methyl-cis-aconitate + H2O [RHEA:17941]

Sub-pathway: succinate from succinyl-CoA (ligase route)
Step 1 of 1: succinate--CoA ligase (ADP-forming) (EC 6.2.1.5); succinate--CoA ligase (GDP-forming) (EC 6.2.1.4). Genes: sucD_2 (POI8812_02874, A0A2R8AEP7)
  succinate + ATP + CoA = succinyl-CoA + ADP + phosphate [RHEA:17661]
  GTP + succinate + CoA = succinyl-CoA + GDP + phosphate [RHEA:22120]
Step 1 of 1: succinate--CoA ligase (ADP-forming) (EC 6.2.1.5); succinate--CoA ligase (GDP-forming) (EC 6.2.1.4); malate--CoA ligase (EC 6.2.1.9). Genes: sucC (POI8812_02876, A0A2R8AE65)
  succinate + ATP + CoA = succinyl-CoA + ADP + phosphate [RHEA:17661]
  GTP + succinate + CoA = succinyl-CoA + GDP + phosphate [RHEA:22120]
  (S)-malate + ATP + CoA = (S)-malyl-CoA + ADP + phosphate [RHEA:26193]

Sub-pathway: fumarate from succinate (eukaryal route)
Step 1 of 1: succinate dehydrogenase (EC 1.3.5.1). Genes: sdhA_1 (POI8812_02558, A0A2R8AD91), sdhB (POI8812_02559, A0A2R8ADA5)
  a quinone + succinate = fumarate + a quinol [RHEA:40523]

Sub-pathway: (S)-malate from fumarate
Step 1 of 1: fumarate hydratase (EC 4.2.1.2). Genes: fumC (POI8812_02134, A0A2R8AC22)
  (S)-malate = fumarate + H2O [RHEA:12460]

Not placed at a step:
Other members. Genes: mmgD_1 (POI8812_01028, A0A2R8A9B4), mmgD_2 (POI8812_03292, A0A2R8AFI9)
